Ubiquinone biosynthesis in Ophiocordyceps australis

Class: Cofactor biosynthesis. Proteins placed by automatic annotation (unreviewed entries).

Member: 2-methoxy-6-polyprenyl-1,4-benzoquinol methylase (EC 2.1.1.201). Genes: COQ5 (CDD81_871, A0A2C5YE91), COQ5 (CDD82_5709, A0A2C5YWP7)
  a 2-methoxy-6-(all-trans-polyprenyl)benzene-1,4-diol + S-adenosyl-L-methionine = a 5-methoxy-2-methyl-3-(all-trans-polyprenyl)benzene-1,4-diol + S-adenosyl-L-homocysteine + H(+) [RHEA:28286]
Member: 3-demethylubiquinol 3-O-methyltransferase (EC 2.1.1.64); polyprenyldihydroxybenzoate methyltransferase (EC 2.1.1.114). Genes: COQ3 (CDD81_7070, A0A2C5Y1D4), COQ3 (CDD82_6568, A0A2C5Y2Y5)
  a 3-demethylubiquinol + S-adenosyl-L-methionine = a ubiquinol + S-adenosyl-L-homocysteine + H(+) [RHEA:44380]
  a 3-demethylubiquinone + S-adenosyl-L-methionine = a ubiquinone + S-adenosyl-L-homocysteine [RHEA:81215]
  a 3,4-dihydroxy-5-(all-trans-polyprenyl)benzoate + S-adenosyl-L-methionine = a 4-hydroxy-3-methoxy-5-(all-trans-polyprenyl)benzoate + S-adenosyl-L-homocysteine + H(+) [RHEA:44452]
Member: 4-hydroxybenzoate polyprenyltransferase (EC 2.5.1.39). Genes: CDD82_393 (A0A2C5ZP35)
  an all-trans-polyprenyl diphosphate + 4-hydroxybenzoate = a 4-hydroxy-3-(all-trans-polyprenyl)benzoate + diphosphate [RHEA:44504]
Member: 3-demethoxyubiquinol 3-hydroxylase (EC 1.14.99.60). Genes: COQ7 (CDD81_1993, A0A2C5XK96), COQ7 (CDD82_4091, A0A2C5ZPH1)
  a 5-methoxy-2-methyl-3-(all-trans-polyprenyl)benzene-1,4-diol + AH2 + O2 = a 3-demethylubiquinol + A + H2O [RHEA:50908]
Member: 4-hydroxy-3-methoxy-5-polyprenylbenzoate decarboxylase (EC 4.1.1.130). Genes: COQ4 (CDD81_7464, A0A2C5XBR4), COQ4 (CDD82_4001, A0A2C5Z9N7)
  a 4-hydroxy-3-methoxy-5-(all-trans-polyprenyl)benzoate + H(+) = a 2-methoxy-6-(all-trans-polyprenyl)phenol + CO2 [RHEA:81179]
Member: 4-hydroxy-3-polyprenylbenzoate 5-hydroxylase (EC 1.14.15.45); 2-methoxy-6-polyprenylphenol 4-hydroxylase (EC 1.14.15.46). Genes: COQ6 (CDD81_2942, A0A2C5YHS3), COQ6 (CDD82_3868, A0A2C5Z9P5)
  a 4-hydroxy-3-(all-trans-polyprenyl)benzoate + 2 reduced [2Fe-2S]-[ferredoxin] + O2 + 2 H(+) = a 3,4-dihydroxy-5-(all-trans-polyprenyl)benzoate + 2 oxidized [2Fe-2S]-[ferredoxin] + H2O [RHEA:81195]
  a 2-methoxy-6-(all-trans-polyprenyl)phenol + 2 reduced [2Fe-2S]-[ferredoxin] + O2 + 2 H(+) = a 2-methoxy-6-(all-trans-polyprenyl)benzene-1,4-diol + 2 oxidized [2Fe-2S]-[ferredoxin] + H2O [RHEA:81183]
Other members. Genes: CDD81_4671 (A0A2C5X6Z1), CDD82_808 (A0A2C5XQE6)
